Pathway: Lipoic acid metabolism - Bacteroides intestinalis
KEGG pathway bis00785
Organism: Bacteroides intestinalis (Prokaryotes > Bacteria > Bacteroidota > Bacteroides)
The steps and any description are KEGG's general ones. This genome's genes are matched to them by orthology.
Class: Metabolism > Metabolism of cofactors and vitamins

[Lipoic acid biosynthesis, plants and bacteria, octanoyl-ACP => dihydrolipoyl-E2/H (module M00881, complete in this genome)]
(1) Octanoyl-[acp] => [Lipoyl-carrier protein E2]-N6-octanoyl-L-lysine. Octanoyl-[acp] + Lipoyl-carrier protein E2 <=> [Lipoyl-carrier protein E2]-N6-octanoyl-L-lysine + Acyl-carrier protein (R12427, EC 2.3.1.181). Catalysed by lipoyl(octanoyl) transferase: lipB (DXK01_018125).
(2) [Lipoyl-carrier protein E2]-N6-octanoyl-L-lysine => Enzyme N6-(dihydrolipoyl)lysine. [Lipoyl-carrier protein E2]-N6-octanoyl-L-lysine + [Fe-S] cluster scaffold protein carrying a [4Fe-4S]2+ cluster + 2 S-Adenosyl-L-methionine + 2 Reduced [2Fe-2S] ferredoxin + 8 H+ <=> Enzyme N6-(dihydrolipoyl)lysine + [Fe-S] cluster scaffold protein + 2 Hydrogen sulfide + 4 Fe2+ + 2 L-Methionine + 2 5'-Deoxyadenosine + 2 Oxidized [2Fe-2S] ferredoxin (R12423, EC 2.8.1.8). Catalysed by lipoyl synthase: lipA (DXK01_009840).
(3) From the substrate of step 1: Octanoyl-[acp] => [Glycine cleavage system H]-N6-octanoyl-L-lysine. Octanoyl-[acp] + Glycine cleavage system H <=> [Glycine cleavage system H]-N6-octanoyl-L-lysine + Acyl-carrier protein (R12428, EC 2.3.1.181). Catalysed by lipoyl(octanoyl) transferase: lipB.
(4) [Glycine cleavage system H]-N6-octanoyl-L-lysine => Dihydrolipoylprotein. [Glycine cleavage system H]-N6-octanoyl-L-lysine + [Fe-S] cluster scaffold protein carrying a [4Fe-4S]2+ cluster + 2 S-Adenosyl-L-methionine + 2 Reduced [2Fe-2S] ferredoxin + 8 H+ <=> Dihydrolipoylprotein + [Fe-S] cluster scaffold protein + 2 Hydrogen sulfide + 4 Fe2+ + 2 L-Methionine + 2 5'-Deoxyadenosine + 2 Oxidized [2Fe-2S] ferredoxin (R12424, EC 2.8.1.8). Catalysed by lipoyl synthase: lipA.

[Glycine cleavage system (module M00621, complete in this genome)]
(1) Glycine + Lipoylprotein <=> [Protein]-S8-aminomethyldihydrolipoyllysine + CO2 (R03425, EC 1.4.4.2). Catalysed by glycine cleavage system P protein (glycine dehydrogenase): gcvP (DXK01_018170).
(2) [Protein]-S8-aminomethyldihydrolipoyllysine + Tetrahydrofolate <=> Dihydrolipoylprotein + 5,10-Methylenetetrahydrofolate + Ammonia (R04125, EC 2.1.2.10). Catalysed by glycine cleavage system T protein (aminomethyltransferase): gcvT (DXK01_011305).
(3) Dihydrolipoylprotein <=> Lipoylprotein. Dihydrolipoylprotein + NAD+ <=> Lipoylprotein + NADH + H+ (R03815, EC 1.8.1.4). Catalysed by dihydrolipoyl dehydrogenase: lpdA (DXK01_008440), lpdA (DXK01_005105).
(4) From the substrate of step 2: Glycine + Tetrahydrofolate => Ammonia + 5,10-Methylenetetrahydrofolate. Glycine + Tetrahydrofolate + NAD+ <=> 5,10-Methylenetetrahydrofolate + Ammonia + CO2 + NADH + H+ (R01221, EC 1.4.1.27). Catalysed by glycine cleavage system P protein (glycine dehydrogenase): gcvP; dihydrolipoyl dehydrogenase: lpdA; glycine cleavage system T protein (aminomethyltransferase): gcvT; glycine cleavage system H protein: gcvH (DXK01_007120).

[Further reactions]
Enzyme N6-(dihydrolipoyl)lysine <=> Enzyme N6-(lipoyl)lysine. Enzyme N6-(dihydrolipoyl)lysine + NAD+ <=> Enzyme N6-(lipoyl)lysine + NADH + H+ (R07618, EC 1.8.1.4). Catalysed by dihydrolipoyl dehydrogenase: lpdA.
Links Thiamin diphosphate + 3-Methyl-2-oxobutanoic acid and 2-Methyl-1-hydroxypropyl-ThPP. 3-Methyl-2-oxobutanoic acid + Thiamin diphosphate <=> 2-Methyl-1-hydroxypropyl-ThPP + CO2 (R07599, EC 1.2.4.4). Catalysed by 2-oxoisovalerate dehydrogenase E1 component: DXK01_008455.
Links 2-Methyl-1-hydroxypropyl-ThPP + Enzyme N6-(lipoyl)lysine and Thiamin diphosphate + [Dihydrolipoyllysine-residue (2-methylpropanoyl)transferase] S-(2-methylpropanoyl)dihydrolipoyllysine. 2-Methyl-1-hydroxypropyl-ThPP + Enzyme N6-(lipoyl)lysine <=> [Dihydrolipoyllysine-residue (2-methylpropanoyl)transferase] S-(2-methylpropanoyl)dihydrolipoyllysine + Thiamin diphosphate (R07600, EC 1.2.4.4). Catalysed by 2-oxoisovalerate dehydrogenase E1 component: DXK01_008455.
Links Thiamin diphosphate + 4-Methyl-2-oxopentanoate and 3-Methyl-1-hydroxybutyl-ThPP. 4-Methyl-2-oxopentanoate + Thiamin diphosphate <=> 3-Methyl-1-hydroxybutyl-ThPP + CO2 (R07601, EC 1.2.4.4). Catalysed by 2-oxoisovalerate dehydrogenase E1 component: DXK01_008455.
Links 3-Methyl-1-hydroxybutyl-ThPP + Enzyme N6-(lipoyl)lysine and Thiamin diphosphate + [Dihydrolipoyllysine-residue (2-methylpropanoyl)transferase] S-(3-methylbutanoyl)dihydrolipoyllysine. 3-Methyl-1-hydroxybutyl-ThPP + Enzyme N6-(lipoyl)lysine <=> [Dihydrolipoyllysine-residue (2-methylpropanoyl)transferase] S-(3-methylbutanoyl)dihydrolipoyllysine + Thiamin diphosphate (R07602, EC 1.2.4.4). Catalysed by 2-oxoisovalerate dehydrogenase E1 component: DXK01_008455.
Links Thiamin diphosphate + (S)-3-Methyl-2-oxopentanoic acid and 2-Methyl-1-hydroxybutyl-ThPP. (S)-3-Methyl-2-oxopentanoic acid + Thiamin diphosphate <=> 2-Methyl-1-hydroxybutyl-ThPP + CO2 (R07603, EC 1.2.4.4). Catalysed by 2-oxoisovalerate dehydrogenase E1 component: DXK01_008455.
Links 2-Methyl-1-hydroxybutyl-ThPP + Enzyme N6-(lipoyl)lysine and Thiamin diphosphate + [Dihydrolipoyllysine-residue (2-methylpropanoyl)transferase] S-(2-methylbutanoyl)dihydrolipoyllysine. 2-Methyl-1-hydroxybutyl-ThPP + Enzyme N6-(lipoyl)lysine <=> [Dihydrolipoyllysine-residue (2-methylpropanoyl)transferase] S-(2-methylbutanoyl)dihydrolipoyllysine + Thiamin diphosphate (R07604, EC 1.2.4.4). Catalysed by 2-oxoisovalerate dehydrogenase E1 component: DXK01_008455.
[Dihydrolipoyllysine-residue succinyltransferase] S-glutaryldihydrolipoyllysine => Enzyme N6-(dihydrolipoyl)lysine + Glutaryl-CoA. Glutaryl-CoA + Enzyme N6-(dihydrolipoyl)lysine <=> CoA + [Dihydrolipoyllysine-residue succinyltransferase] S-glutaryldihydrolipoyllysine (R02571, EC 2.3.1.61). Catalysed by 2-oxoglutarate dehydrogenase E2 component (dihydrolipoamide succinyltransferase): DXK01_008450.
[Dihydrolipoyllysine-residue succinyltransferase] S-succinyldihydrolipoyllysine => Succinyl-CoA + Enzyme N6-(dihydrolipoyl)lysine. Succinyl-CoA + Enzyme N6-(dihydrolipoyl)lysine <=> CoA + [Dihydrolipoyllysine-residue succinyltransferase] S-succinyldihydrolipoyllysine (R02570, EC 2.3.1.61). Catalysed by 2-oxoglutarate dehydrogenase E2 component (dihydrolipoamide succinyltransferase): DXK01_008450.
(R)-Lipoate => Lipoyl-AMP. ATP + (R)-Lipoate <=> Diphosphate + Lipoyl-AMP (R07770, EC 6.3.1.20). Catalysed by lipoate---protein ligase: DXK01_008445.
Octanoic acid => [Lipoyl-carrier protein E2]-N6-octanoyl-L-lysine. ATP + Octanoic acid + Lipoyl-carrier protein E2 <=> [Lipoyl-carrier protein E2]-N6-octanoyl-L-lysine + AMP + Diphosphate (R12429, EC 6.3.1.20). Catalysed by lipoate---protein ligase: DXK01_008445.
(R)-Lipoate => Lipoylprotein. ATP + (R)-Lipoate + Glycine cleavage system H <=> Lipoylprotein + AMP + Diphosphate (R12433, EC 6.3.1.20). Catalysed by lipoate---protein ligase: DXK01_008445.
Dihydrolipoate => Dihydrolipoyl-AMP. ATP + Dihydrolipoate <=> Dihydrolipoyl-AMP + Diphosphate (R12434). Catalysed by lipoate---protein ligase: DXK01_008445.
(R)-Lipoate => Enzyme N6-(lipoyl)lysine. ATP + (R)-Lipoate + Lipoyl-carrier protein E2 <=> Enzyme N6-(lipoyl)lysine + AMP + Diphosphate (R12449, EC 6.3.1.20). Catalysed by lipoate---protein ligase: DXK01_008445.

[Modules complete in this genome]
Glycine cleavage system (M00621)
Pyruvate oxidation, pyruvate => acetyl-CoA (M00307)
Lipoic acid biosynthesis, plants and bacteria, octanoyl-ACP => dihydrolipoyl-E2/H (M00881)
